Folate biosynthesis in Planococcus antarcticus DSM 14505

Genome GCF_001687565.2 (Bacilli); 9 of 9 orthologous groups present.

- FolE, GTP cyclohydrolase I (COG0302; EC 3.5.4.16): BBH88_RS11250 (WP_006829860.1, 194 aa)
- FolE2, GTP cyclohydrolase II (COG1469; EC 3.5.4.16): BBH88_RS17405 (WP_083387810.1, 300 aa)
- NIF3, GTP cyclohydrolase II (COG0327; EC 3.5.4.16): BBH88_RS08065 (WP_006828679.1, 370 aa)
- PhoA, Alkaline phosphatase (COG1785; EC 3.1.3.1): BBH88_RS17975 (WP_065536371.1, 473 aa)
- FolB, Dihydroneopterin aldolase (COG1539; EC 4.1.2.25): BBH88_RS00380 (WP_065536322.1, 121 aa)
- FolK, 7,8-dihydro-6-hydroxymethylpterin-pyrophosphokinase (COG0801; EC 2.7.6.3): BBH88_RS00385 (WP_006830781.1, 164 aa)
- FolP, Dihydropteroate synthase (COG0294; EC 2.5.1.15): BBH88_RS00375 (WP_065536323.1, 270 aa)
- FolC, Folylpolyglutamate synthase/Dihydrofolate synthase (COG0285; EC 6.3.2.12;EC 6.3.2.17): BBH88_RS07500 (WP_065537038.1, 395 aa)
- FolA, Dihydrofolate reductase (COG0262; EC 1.5.1.3): BBH88_RS01510 (WP_006828146.1, 176 aa), BBH88_RS09345 (WP_197684186.1, 122 aa), BBH88_RS10640 (WP_006831505.1, 165 aa), BBH88_RS17855 (WP_006830322.1, 178 aa)
